L-proline biosynthesis in Marivibrio halodurans

Class: Amino-acid biosynthesis. Proteins placed by automatic annotation (unreviewed entries).

Sub-pathway: L-glutamate 5-semialdehyde from L-glutamate
Step 1 of 2: glutamate 5-kinase (EC 2.7.2.11). Genes: proB (KAJ83_12335, A0A8J7S6Q0)
  L-glutamate + ATP = L-glutamyl 5-phosphate + ADP [RHEA:14877]
Step 2 of 2: glutamate-5-semialdehyde dehydrogenase (EC 1.2.1.41). Genes: proA (KAJ83_12340, A0A8J7S0S9)
  L-glutamate 5-semialdehyde + phosphate + NADP(+) = L-glutamyl 5-phosphate + NADPH + H(+) [RHEA:19541]

Sub-pathway: L-proline from L-glutamate 5-semialdehyde
Step 1 of 1: pyrroline-5-carboxylate reductase (EC 1.5.1.2). Genes: proC (KAJ83_17465, A0A8J7V2G5)
  L-proline + NADP(+) = (S)-1-pyrroline-5-carboxylate + NADPH + 2 H(+) [RHEA:14109]
  L-proline + NAD(+) = (S)-1-pyrroline-5-carboxylate + NADH + 2 H(+) [RHEA:14105]
